Organism: Aliigemmobacter aestuarii. Proteins placed by automatic annotation (unreviewed entries).

Sub-pathway: L-threonine from L-aspartate
Step 1 of 5: aspartate kinase (EC 2.7.2.4). Genes: E7811_14335 (A0A4S3MN02)
  L-aspartate + ATP = 4-phospho-L-aspartate + ADP [RHEA:23776]
Step 2 of 5: aspartate-semialdehyde dehydrogenase (EC 1.2.1.11). Genes: asd (E7811_08505, A0A4S3MU70)
  L-aspartate 4-semialdehyde + phosphate + NADP(+) = 4-phospho-L-aspartate + NADPH + H(+) [RHEA:24284]
Step 5 of 5: threonine synthase (EC 4.2.3.1). Genes: E7811_14115 (A0A4V3V055)
  O-phospho-L-homoserine + H2O = L-threonine + phosphate [RHEA:10840]

Not placed at a step:
Other members. Genes: E7811_02670 (A0A4S3MQD7)

Pathway: L-threonine biosynthesis (amino-acid biosynthesis) in Aliigemmobacter aestuarii.
